S-adenosyl-L-methionine biosynthesis in Alteromonas naphthalenivorans

Class: Amino-acid biosynthesis. Proteins placed by automatic annotation (unreviewed entries).

Sub-pathway: S-adenosyl-L-methionine from L-methionine
Step 1 of 1: methionine adenosyltransferase (EC 2.5.1.6). Genes: metK (ambt_14405, F5Z4Q8)
  L-methionine + ATP + H2O = S-adenosyl-L-methionine + phosphate + diphosphate [RHEA:21080]
